Phospholipid metabolism in Bifidobacterium stellenboschense

Class: Lipid metabolism. Proteins placed by automatic annotation (unreviewed entries).

Other members. Genes: BSTEL_1550 (A0A087DIT9), BSTEL_0187 (A0A087DPL6)
